# Question Mark Ears, Isolated

Organism: Mus musculus
Source: Rat Genome Database disease ontology annotations
Evidence codes: ISO sequence orthology

Genes annotated directly (1):
- Edn1 (endothelin 1): ISO from OMIM; ISO from ClinVar PMID:28492532

Identifier: DOID:9001090
Synonyms: AURICULAR CLEFT, CONGENITAL; COSMAN DEFORMITY OF THE AURICLE; EARS, PROMINENT AND CONSTRICTED; QME
Parent terms: is a auditory system disease
